Gut microbiome atlas model msp_0542: Glycerolipid metabolism
Organism: [Clostridiaceae] bacterium CIM:MAG 755 / [Clostridium] sp. CAG:230 (metagenomic species pangenome msp_0542)
9 reactions.
The model file names no subsystems; reactions are grouped by the subsystem or pathway that their identifiers have in BiGG, VMH, KEGG or MetaCyc, so a group may be only a fragment of its pathway.

reaction | equation | compartment | EC | gene rule | PMID
Glycerol:NAD+ oxidoreductase | NADH + H+ + D-Glyceraldehyde → NAD + Glycerol | cytosol | 1.1.1.1, 1.1.1.2, 1.1.1.21, 1.1.1.72 | - | -
Glycerol:NADP+ oxidoreductase | NADPH + H+ + D-Glyceraldehyde → NADP + Glycerol | cytosol | 1.1.1.1, 1.1.1.2, 1.1.1.21, 1.1.1.72 | - | -
propane-1,3-diol:NAD+ 1-oxidoreductase | NADH + H+ + 3-Hydroxypropanal → NAD + 1,3-Propanediol | cytosol | 1.1.1.202 | - | -
acyl-CoA:sn-glycerol-3-phosphate 1-O-acyltransferase | Glycerol-3-phosphate + Acyl-CoA → CoA + 1-Acyl-sn-glycerol 3-phosphate | cytosol | 2.3.1.15 | - | -
1-acylglycerol-3-phosphate O-acyltransferase | 1-Acyl-sn-glycerol 3-phosphate + Acyl-CoA → CoA + 1,2-diacyl-sn-glycerol 3-phosphate | cytosol | 2.3.1.51 | - | -
Phosphatidylglycerol:membrane-derived-oligosaccharide-D-glucose | Phosphatidylglycerol + Diglucosyl-diacylglycerol ⇌ 1,2-Diacyl-sn-glycerol + Glycerophosphoglycoglycerolipid | cytosol | 2.7.8.20 | - | -
ATP:1,2-diacylglycerol 3-phosphotransferase | ATP + 1,2-Diacyl-sn-glycerol → ADP + 1,2-diacyl-sn-glycerol 3-phosphate | cytosol | 2.7.1.107 | - | -
1,2-Diacyl-sn-glycerol acylhydrolase | H2O + 1,2-Diacyl-sn-glycerol → Carboxylic acid + H+ + Glyceride | cytosol | 3.1.1.3, 3.1.1.79 | - | -
Digalactosyl-diacylglycerol galactohydrolase | H2O + DGDG → Galactose + MGDG | cytosol | 3.2.1.22 | - | -